External stimuli response > temperature > cold response > cold sensor (COLD1)
Secale cereale, MapMan bin assignment (PLAZA 5.0)

Identifier: 26.4.3.1
Parent bin: External stimuli response > temperature > cold response

Genes assigned to this bin (2):
- GWHGASIY010636
- GWHGASIY043196
